# Lysine degradation - Metabacillus sp. B2-18
KEGG pathway mebz00310
Organism: Metabacillus sp. B2-18 (Prokaryotes > Bacteria > Bacilli > Metabacillus)
Genes are placed on KEGG's reference pathway by orthology. The organism may not use every step.
Class: Metabolism > Amino acid metabolism

## Reactions
- Acetoacetyl-CoA => Acetyl-CoA. 2 Acetyl-CoA <=> CoA + Acetoacetyl-CoA (R00238, EC 2.3.1.9). Catalysed by acetyl-CoA C-acetyltransferase: LPC09_04410, LPC09_05840, LPC09_14605, LPC09_14615, LPC09_24525.
- [Dihydrolipoyllysine-residue succinyltransferase] S-glutaryldihydrolipoyllysine => Glutaryl-CoA. Glutaryl-CoA + Enzyme N6-(dihydrolipoyl)lysine <=> CoA + [Dihydrolipoyllysine-residue succinyltransferase] S-glutaryldihydrolipoyllysine (R02571, EC 2.3.1.61). Catalysed by 2-oxoglutarate dehydrogenase E2 component (dihydrolipoamide succinyltransferase): odhB (LPC09_15170).
- Enzyme N6-(dihydrolipoyl)lysine => Enzyme N6-(lipoyl)lysine. Enzyme N6-(dihydrolipoyl)lysine + NAD+ <=> Enzyme N6-(lipoyl)lysine + NADH + H+ (R07618, EC 1.8.1.4). Catalysed by dihydrolipoyl dehydrogenase: lpdA (LPC09_08800), lpdA (LPC09_16855).
- L-Lysine <=> (3S)-3,6-Diaminohexanoate (R00461, EC 5.4.3.2). Catalysed by lysine 2,3-aminomutase: ablA (LPC09_07115).
- Acetoacetate + Butanoyl-CoA => Acetoacetyl-CoA. Butanoyl-CoA + Acetoacetate <=> Butanoic acid + Acetoacetyl-CoA (R01365, EC 2.8.3.9). Catalysed by acetate CoA/acetoacetate CoA-transferase alpha subunit: LPC09_07130; acetate CoA/acetoacetate CoA-transferase beta subunit: LPC09_07135.
- 4-Trimethylammoniobutanal => 4-Trimethylammoniobutanoate. 4-Trimethylammoniobutanal + NAD+ + H2O <=> 4-Trimethylammoniobutanoate + NADH + H+ (R03283, EC 1.2.1.3). Catalysed by aldehyde dehydrogenase (NAD+): LPC09_11215, LPC09_21425.
